D-glucuronate degradation I in Ascophyllum nodosum
Subsystem of 16bestgem Ascophyllum nodosum MALE, a genome-scale metabolic model of Ascophyllum nodosum. It holds 3 reactions and 6 genes.

1. Xylitol:NADP+ 4-oxidoreductase (L-xylulose-forming)
   xylitol + NADP+ ⇌ L-xylulose + NADPH + H+  (cytosol)
   Genes: (A_nodosum_M_contig173_49_2) or (A_nodosum_M_contig1157_7_2) or (A_nodosum_M_contig1157_7_2 and A_nodosum_M_contig173_49_2) or (A_nodosum_M_contig278_51_3)

2. RXN-14693
   D-glucopyranuronate ⇌ aldehydo-D-glucuronate  (cytosol)

3. L-Gulonate:NADP+ 6-oxidoreductase
   aldehydo-D-glucuronate + NADPH + H+ → L-gulonate + NADP+  (cytosol)
   Genes: A_nodosum_M_contig746_10_1 and A_nodosum_M_contig746_11_1 and A_nodosum_M_contig746_17_1